L-isoleucine biosynthesis in Petasospora fabianii

Class: Amino-acid biosynthesis. Proteins placed by automatic annotation (unreviewed entries).

Sub-pathway: 2-oxobutanoate from L-threonine
Step 1 of 1: threonine ammonia-lyase (EC 4.3.1.19). Genes: BON22_0691 (A0A1V2LDD1)
  L-threonine = 2-oxobutanoate + NH4(+) [RHEA:22108]

Sub-pathway: L-isoleucine from 2-oxobutanoate
Step 1 of 4: acetolactate synthase (EC 2.2.1.6). Genes: BON22_5119 (A0A061AW80)
  2 pyruvate + H(+) = (2S)-2-acetolactate + CO2 [RHEA:25249]
Step 2 of 4: ketol-acid reductoisomerase (NADP(+)) (EC 1.1.1.86); ketol-acid reductoisomerase [NAD(P)(+)] (EC 1.1.1.383). Genes: BON22_1381 (A0A1V2LAP2)
  (2R)-2,3-dihydroxy-3-methylbutanoate + NADP(+) = (2S)-2-acetolactate + NADPH + H(+) [RHEA:22068]
  (2R,3R)-2,3-dihydroxy-3-methylpentanoate + NADP(+) = (S)-2-ethyl-2-hydroxy-3-oxobutanoate + NADPH + H(+) [RHEA:13493]
Step 3 of 4: dihydroxy-acid dehydratase (EC 4.2.1.9). Genes: BON22_1342 (A0A061BB86)
  (2R)-2,3-dihydroxy-3-methylbutanoate = 3-methyl-2-oxobutanoate + H2O [RHEA:24809]
  (2R,3R)-2,3-dihydroxy-3-methylpentanoate = (S)-3-methyl-2-oxopentanoate + H2O [RHEA:27694]

Not placed at a step:
Other members. Genes: BON22_0501 (A0A1V2LDH7)
